Organism: Alteriqipengyuania lutimaris. Proteins placed by automatic annotation (unreviewed entries).

Sub-pathway: D-alanine from L-alanine
Step 1 of 1: alanine racemase (EC 5.1.1.1). Genes: alr (DL238_10750, A0A395LU83)
  L-alanine = D-alanine [RHEA:20249]

Pathway: D-alanine biosynthesis (amino-acid biosynthesis) in Alteriqipengyuania lutimaris.
